Acetyl-CoA biosynthesis in Candidatus Symbiobacter mobilis CR

Class: Metabolic intermediate biosynthesis. Proteins placed by automatic annotation (unreviewed entries).

Sub-pathway: acetyl-CoA from acetate
Step 1 of 2: acetate kinase (EC 2.7.2.1). Genes: ackA (Cenrod_0907, U5N6U9)
  acetate + ATP = acetyl phosphate + ADP [RHEA:11352]
